Chorismate biosynthesis in Leptospira borgpetersenii serovar Hardjo-bovis str. JB197

Class: Metabolic intermediate biosynthesis. Proteins placed by automatic annotation (unreviewed entries).

Sub-pathway: chorismate from D-erythrose 4-phosphate and phosphoenolpyruvate
Step 2 of 7: 3-dehydroquinate synthase (EC 4.2.3.4). Genes: aroB (LBJ_2109, Q04R65)
  7-phospho-2-dehydro-3-deoxy-D-arabino-heptonate = 3-dehydroquinate + phosphate [RHEA:21968]
Step 3 of 7: 3-dehydroquinate dehydratase (EC 4.2.1.10). Genes: aroD (LBJ_0033, Q04WD3)
  3-dehydroquinate = 3-dehydroshikimate + H2O [RHEA:21096]
